# Lipid metabolism > lipid degradation > sphingolipid degradation

Organism: Quercus lobata
Source: MapMan bin assignment (PLAZA 5.0)

Lipid metabolism > lipid degradation > sphingolipid degradation > glucosylceramidase (GCD) (8):
- QL06p023857
- QL02p102066
- QL02p102101
- LOC115959899 (non-lysosomal glucosylceramidase-like)
- LOC115977618 (non-lysosomal glucosylceramidase-like)
- QL02p101992
- LOC115977592 (non-lysosomal glucosylceramidase-like)
- QL02p102618

Lipid metabolism > lipid degradation > sphingolipid degradation > ceramidase activities (5):
ATCES1 LOC115953830 LOC115985901 QL02p013704 QL05p058242

Lipid metabolism > lipid degradation > sphingolipid degradation > sphingosine kinase (2):
- LOC115991626 (sphingosine kinase 1-like)
- LOC115981866 (sphingosine kinase 1-like)

Lipid metabolism > lipid degradation > sphingolipid degradation > sphingosine-1-phosphate lyase (1):
QL03p051746

Identifier: 5.7.5
Parent bin: Lipid metabolism > lipid degradation
Child terms with annotated genes: Lipid metabolism > lipid degradation > sphingolipid degradation > glucosylceramidase (GCD) (8); Lipid metabolism > lipid degradation > sphingolipid degradation > ceramidase activities (5); Lipid metabolism > lipid degradation > sphingolipid degradation > sphingosine kinase (2); Lipid metabolism > lipid degradation > sphingolipid degradation > sphingosine-1-phosphate lyase (1)
